Protein biosynthesis > ribosome biogenesis > ribosome assembly > ribosomal protein arginine N-methyltransferase (PRMT3)
Gossypium hirsutum, MapMan bin assignment (PLAZA 5.0)

Identifier: 17.1.4.1
Parent bin: Protein biosynthesis > ribosome biogenesis > ribosome assembly

Genes assigned to this bin (2):
- Gohir.A05G283300
- Gohir.D05G284300
